Organism: Vanilla planifolia
Source: MapMan bin assignment (PLAZA 5.0)

DSP complex (5):
HPP92_008257, HPP92_012099, HPP92_015169, HPP92_024644, HPP92_025099

MapMan bin: RNA processing > RNA 3'-end processing > snRNA maturation
Identifier: 16.3.2
Parent bin: RNA processing > RNA 3'-end processing
Child terms with annotated genes: RNA processing > RNA 3'-end processing > snRNA maturation > DSP snRNA processing complex (5)
